Pathway: Endocrine resistance - Mus musculus (house mouse)
KEGG pathway mmu01522
Organism: Mus musculus (house mouse) (Eukaryotes > Animals > Mammals > Rodents)
Class: Human Diseases > Drug resistance: antineoplastic

Endocrine therapy is a key treatment strategy to control or eradicate hormone-responsive breast cancer. The most commonly used endocrine therapy agents are selective estrogen receptor modulators (SERMs, e.g. tamoxifen), estrogen synthesis inhibitors (e.g. aromatase inhibitors (AIs) such as anastrozole, letrozole, and exemestane), and selective estrogen receptor down-regulators (SERDs, e.g. fulvestrant). However, resistance to these agents has become a major clinical obstacle. Mechanisms of endocrine resistance include loss of ER-alpha expression, altered expression of coactivators or coregulators that play a critical role in ER-mediated gene transcription, ligand-independent growth factor signaling cascades that activate kinases and ER-phosphorylation, altered availability of active tamoxifen metabolites regulated by drug-metabolizing enzymes, such as CYP2D6, and deregulation of the cell cycle and apoptotic machinery.

## Interactions and regulation
- Endoxifen inhibits Esr1/Esr2.
- Fulvestrant (JAN/USP/INN) inhibits Esr1/Esr2.
- Estradiol-17beta has lost its interaction with Esr1/Esr2.
- Esr1/Esr2 binds Ncoa3/Med1/Carm1.
- Estradiol-17beta activates Gper1.
- Gper1 activates Gnas.
- Gnas activates Src and Adcy4 group (Adcy4, Adcy3, Adcy6, Adcy7, Adcy8, Adcy9, Adcy2, Adcy5, Adcy1).
- Src activates Mmp2/Mmp9.
- Mmp2/Mmp9 activates Hbegf.
- Hbegf activates Hbegf.
- Hbegf activates Egfr.
- Egfr activates Shc1 group (Shc1, Shc3, Shc2, Shc4) and Pik3ca group (Pik3ca, Pik3cd, Pik3r1, Pik3r2, Pik3r3, Pik3cb).
- Shc1 group activates Grb2.
- Grb2 activates Sos1/Sos2.
- Sos1/Sos2 activates Hras/Kras/Nras.
- Hras/Kras/Nras activates Braf/Raf1/Araf.
- Braf/Raf1/Araf activates Map2k1/Map2k2 by phosphorylation.
- Map2k1/Map2k2 activates Mapk1/Mapk3 by phosphorylation.
- Mapk1/Mapk3 activates Jun and Fos by phosphorylation.
- Pik3ca group indirectly activates Akt1/Akt2/Akt3.
- Akt1/Akt2/Akt3 indirectly activates Mtor.
- Mtor activates Rps6kb2/Rps6kb1.
- Rps6kb2/Rps6kb1 activates Ncoa3/Med1/Carm1, Esr1/Esr2 and Fos/Jun/Sp1 by phosphorylation.
- Ncoa3/Med1/Carm1 binds Fos/Jun/Sp1.
- Adcy4 group activates 3',5'-Cyclic AMP.
- 3',5'-Cyclic AMP activates Prkaca/Prkacb.
- Prkaca/Prkacb inhibits Braf/Raf1/Araf by phosphorylation.
- Prkaca/Prkacb activates Esr1/Esr2, Ncoa3/Med1/Carm1, Fos/Jun/Sp1 and Rps6kb2/Rps6kb1 by phosphorylation.
- Esr1/Esr2 binds Ncor1.
- Igf1 activates Igf1r.
- Igf1r activates Shc1 group and Pik3ca group.
- Gper1 binds Ptk2 and Src.
- Ptk2 binds Src.
- Ptk2 activates Pik3ca group.
- Tamoxifen (INN) activates Gper1.
- Erbb2 activates Shc1 group and Pik3ca group.
- Ncoa3/Med1/Carm1 binds Src.
- Src activates Esr1/Esr2, Ncoa3/Med1/Carm1 and Fos/Jun/Sp1 by phosphorylation.
- Mapk11 group (Mapk11, Mapk13, Mapk14, Mapk12) activates Esr1/Esr2, Ncoa3/Med1/Carm1 and Fos/Jun/Sp1 by phosphorylation.
- Jag1/Jag2 activates Notch1 group (Notch1, Notch2, Notch3, Notch4).
- Bcl2 inhibits Bax, Bad and Bik.
- Mapk10/Mapk8/Mapk9 activates Esr1/Esr2, Ncoa3/Med1/Carm1 and Fos/Jun/Sp1 by phosphorylation.
- Mdm2 inhibits Trp53.
- Trp53 activates Cdkn2a, Cdkn2c, Cdkn1a and Cdkn1b.
- Cdkn1a inhibits Cdk4.
- Cdk4 inhibits Rb1.
- Rb1 inhibits E2f1/E2f3/E2f2.
- Cdkn2a inhibits Cdk4.
- Cdkn1b inhibits Cdk4.
- Cdkn2c inhibits Cdk4.
- Ccnd1 activates Cdk4.
- Dll1/Dll3/Dll4 activates Notch1 group.

## Genes
- Adcy4 (104110): adenylate cyclase type 4 [K08044; EC 4.6.1.1]
- Adcy3 (104111): adenylate cyclase type 3 isoform 1 [K08043; EC 4.6.1.1]
- Braf (109880): serine/threonine-protein kinase B-raf [K04365; EC 2.7.11.1]
- Raf1 (110157): RAF proto-oncogene serine/threonine-protein kinase isoform 1 [K04366; EC 2.7.11.1]
- Adcy6 (11512): adenylate cyclase type 6 isoform 2 [K08046; EC 4.6.1.1]
- Adcy7 (11513): adenylate cyclase type 7 [K08047; EC 4.6.1.1]
- Adcy8 (11514): adenylate cyclase type 8 isoform 1 [K08048; EC 4.6.1.1]
- Adcy9 (11515): adenylate cyclase type 9 isoform 1 [K08049; EC 4.6.1.1]
- Akt1 (11651): RAC-alpha serine/threonine-protein kinase isoform 1 [K04456; EC 2.7.11.1]
- Akt2 (11652): RAC-beta serine/threonine-protein kinase [K04456; EC 2.7.11.1]
- Araf (11836): serine/threonine-protein kinase A-Raf isoform 1 [K08845; EC 2.7.11.1]
- Bad (12015): bcl2-associated agonist of cell death isoform 1 [K02158]
- Bax (12028): apoptosis regulator BAX isoform 1 [K02159]
- Bcl2 (12043): apoptosis regulator Bcl-2 isoform 1 [K02161]
- Bik (12124): bcl-2-interacting killer [K18452]
- Ccnd1 (12443): G1/S-specific cyclin-D1 isoform 2 [K04503]
- Cdk4 (12567): cyclin-dependent kinase 4 isoform 1 [K02089; EC 2.7.11.22]
- Cdkn1a (12575): cyclin-dependent kinase inhibitor 1 [K06625]
- Cdkn1b (12576): cyclin-dependent kinase inhibitor 1B [K06624]
- Cdkn2a (12578): cyclin-dependent kinase inhibitor 2A isoform p19ARF [K06621]
- Cdkn2c (12580): cyclin-dependent kinase 4 inhibitor C [K06622]
- Dll1 (13388): delta-like protein 1 precursor [K06051]
- Dll3 (13389): delta-like protein 3 precursor [K06051]
- E2f1 (13555): transcription factor E2F1 isoform a [K17454]
- E2f3 (13557): transcription factor E2F3 isoform E2f3a [K06620]
- Egfr (13649): epidermal growth factor receptor isoform 1 precursor [K04361; EC 2.7.10.1]
- Erbb2 (13866): receptor tyrosine-protein kinase erbB-2 precursor [K05083; EC 2.7.10.1]
- Esr1 (13982): estrogen receptor isoform 1 [K08550]
- Esr2 (13983): estrogen receptor beta isoform 2 [K08551]
- Ptk2 (14083): focal adhesion kinase 1 isoform 1 [K05725; EC 2.7.10.2]
- Fos (14281): protein c-Fos [K04379]
- Gnas (14683): protein GNAS isoform XLas [K04632]
- Grb2 (14784): growth factor receptor-bound protein 2 [K04364]
- Hbegf (15200): proheparin-binding EGF-like growth factor precursor [K08523]
- Hras (15461): GTPase HRas isoform 1 [K02833]
- Igf1 (16000): insulin-like growth factor I isoform 4 preproprotein [K05459]
- Igf1r (16001): insulin-like growth factor 1 receptor precursor [K05087; EC 2.7.10.1]
- Jag1 (16449): protein jagged-1 precursor [K06052]
- Jag2 (16450): protein jagged-2 isoform 1 precursor [K21635]
- Jun (16476): transcription factor Jun [K04448]
- Kras (16653): GTPase KRas isoform 2 [K07827]
- Mdm2 (17246): E3 ubiquitin-protein ligase Mdm2 isoform 1 [K06643; EC 2.3.2.27]
- Mmp2 (17390): 72 kDa type IV collagenase preproprotein [K01398; EC 3.4.24.24]
- Mmp9 (17395): matrix metalloproteinase-9 preproprotein [K01403; EC 3.4.24.35]
- Ncoa3 (17979): nuclear receptor coactivator 3 isoform 2 [K11256; EC 2.3.1.48]
- Notch1 (18128): neurogenic locus notch homolog protein 1 precursor [K02599]
- Notch2 (18129): neurogenic locus notch homolog protein 2 precursor [K20994]
- Notch3 (18131): neurogenic locus notch homolog protein 3 precursor [K20995]
- Notch4 (18132): neurogenic locus notch homolog protein 4 precursor [K20996]
- Nras (18176): GTPase NRas [K07828]
- Pik3ca (18706): phosphatidylinositol 4,5-bisphosphate 3-kinase catalytic subunit alpha isoform [K00922; EC 2.7.1.153]
- Pik3cd (18707): phosphatidylinositol 4,5-bisphosphate 3-kinase catalytic subunit delta isoform isoform a [K00922; EC 2.7.1.153]
- Pik3r1 (18708): phosphatidylinositol 3-kinase regulatory subunit alpha isoform 2 [K02649]
- Pik3r2 (18709): phosphatidylinositol 3-kinase regulatory subunit beta isoform 1 [K02649]
- Pik3r3 (18710): phosphatidylinositol 3-kinase regulatory subunit gamma isoform 1 [K02649]
- Prkaca (18747): cAMP-dependent protein kinase catalytic subunit alpha isoform 1 [K04345; EC 2.7.11.11]
- Prkacb (18749): cAMP-dependent protein kinase catalytic subunit beta isoform 1 [K04345; EC 2.7.11.11]
- Med1 (19014): mediator of RNA polymerase II transcription subunit 1 isoform 3 [K15144]
- Mapk11 (19094): mitogen-activated protein kinase 11 [K04441; EC 2.7.11.24]
- Rb1 (19645): retinoblastoma-associated protein [K06618]
- Ncor1 (20185): nuclear receptor corepressor 1 isoform 1 [K04650]
- Shc1 (20416): SHC-transforming protein 1 isoform a [K06279]
- Shc3 (20418): SHC-transforming protein 3 [K17448]
- Sos1 (20662): son of sevenless homolog 1 [K03099]
- Sos2 (20663): son of sevenless homolog 2 [K03099]
- Sp1 (20683): transcription factor Sp1 [K04684]
- Src (20779): proto-oncogene tyrosine-protein kinase Src isoform 2 [K05704; EC 2.7.10.2]
- Adcy2 (210044): adenylate cyclase type 2 [K08042; EC 4.6.1.1]
- Shc2 (216148): SHC-transforming protein 2 [K17447]
- Trp53 (22059): cellular tumor antigen p53 isoform a [K04451]
- Adcy5 (224129): adenylate cyclase type 5 isoform 1 [K08045; EC 4.6.1.1]
- Akt3 (23797): RAC-gamma serine/threonine-protein kinase [K04456; EC 2.7.11.1]
- E2f2 (242705): transcription factor E2F2 isoform 1 [K09389]
- Map2k1 (26395): dual specificity mitogen-activated protein kinase kinase 1 isoform 1 [K04368; EC 2.7.12.2]
- Map2k2 (26396): dual specificity mitogen-activated protein kinase kinase 2 isoform 1 [K04369; EC 2.7.12.2]
- Mapk1 (26413): mitogen-activated protein kinase 1 [K04371; EC 2.7.11.24]
- Mapk10 (26414): mitogen-activated protein kinase 10 isoform 1 [K04440; EC 2.7.11.24]
- Mapk13 (26415): mitogen-activated protein kinase 13 [K04441; EC 2.7.11.24]
- Mapk14 (26416): mitogen-activated protein kinase 14 isoform 1 [K04441; EC 2.7.11.24]
- Mapk3 (26417): mitogen-activated protein kinase 3 [K04371; EC 2.7.11.24]
- Mapk8 (26419): mitogen-activated protein kinase 8 isoform 1 [K04440; EC 2.7.11.24]
- Mapk9 (26420): mitogen-activated protein kinase 9 isoform beta2 [K04440; EC 2.7.11.24]
- Shc4 (271849): SHC-transforming protein 4 [K17449]
- Abcb11 (27413): bile salt export pump [K05664]
- Mapk12 (29857): mitogen-activated protein kinase 12 isoform 1 [K04441; EC 2.7.11.24]
- Adcy1 (432530): adenylate cyclase type 1 [K08041; EC 4.6.1.1]
- Dll4 (54485): delta-like protein 4 precursor [K06051]
- Mtor (56717): serine/threonine-protein kinase mTOR [K07203; EC 2.7.11.1]
- Rps6kb2 (58988): ribosomal protein S6 kinase beta-2 [K04688; EC 2.7.11.1]
- Carm1 (59035): histone-arginine methyltransferase CARM1 isoform 1 [K05931; EC 2.1.1.319]
- Rps6kb1 (72508): ribosomal protein S6 kinase beta-1 isoform 1 [K04688; EC 2.7.11.1]
- Pik3cb (74769): phosphatidylinositol 4,5-bisphosphate 3-kinase catalytic subunit beta isoform [K00922; EC 2.7.1.153]
- Gper1 (76854): G-protein coupled estrogen receptor 1 [K04246]

## Related pathways
- Drug metabolism - cytochrome P450; MAPK signaling pathway; cAMP signaling pathway; Cell cycle; PI3K-Akt signaling pathway; Apoptosis; Notch signaling pathway; Ovarian steroidogenesis

## References
- Garcia-Becerra R et al. Mechanisms of resistance to endocrine therapy in breast cancer: focus on signaling pathways, miRNAs and genetically based resistance. Int J Mol Sci 14:108-45 (2012) doi:10.3390/ijms14010108
- Musgrove EA and Sutherland RL. Biological determinants of endocrine resistance in breast cancer. Nat Rev Cancer 9:631-43 (2009) doi:10.1038/nrc2713
- Giuliano M et al. Biological mechanisms and clinical implications of endocrine resistance in breast cancer. Breast 20 Suppl 3:S42-9 (2011) doi:10.1016/S0960-9776(11)70293-4
- Ma CX et al. Mechanisms of aromatase inhibitor resistance. Nat Rev Cancer 15:261-75 (2015) doi:10.1038/nrc3920
- Viedma-Rodriguez R et al. Mechanisms associated with resistance to tamoxifen in estrogen receptor-positive breast cancer (review). Oncol Rep 32:3-15 (2014) doi:10.3892/or.2014.3190
- Luqmani YA and Alam-Eldin N. Overcoming Resistance to Endocrine Therapy in Breast Cancer: New Approaches to a Nagging Problem. Med Princ Pract 25 Suppl 2:28-40 (2016) doi:10.1159/000444451
- Bianco S and Gevry N. Endocrine resistance in breast cancer: from cellular signaling pathways to epigenetic mechanisms. Transcription 3:165-70 (2012) doi:10.4161/trns.20496
- Osborne CK and Schiff R. Mechanisms of endocrine resistance in breast cancer. Annu Rev Med 62:233-47 (2011) doi:10.1146/annurev-med-070909-182917
- Miller TW. Endocrine resistance: what do we know? Am Soc Clin Oncol Educ Book 0011300037 (2013) doi:10.1200/EdBook_AM.2013.33.e37
- Lonning PE and Eikesdal HP. Aromatase inhibition 2013: clinical state of the art and questions that remain to be solved. Endocr Relat Cancer 20:R183-201 (2013) doi:10.1530/ERC-13-0099
- Egeland NG et al. The Role of MicroRNAs as Predictors of Response to Tamoxifen Treatment in Breast Cancer Patients. Int J Mol Sci 16:24243-75 (2015) doi:10.3390/ijms161024243
- Chang M. Tamoxifen resistance in breast cancer. Biomol Ther (Seoul) 20:256-67 (2012) doi:10.4062/biomolther.2012.20.3.256
- Zilli M et al. Molecular mechanisms of endocrine resistance and their implication in the therapy of breast cancer. Biochim Biophys Acta 1795:62-81 (2009) doi:10.1016/j.bbcan.2008.08.003
- Mo Z et al. GPR30 as an initiator of tamoxifen resistance in hormone-dependent breast cancer. Breast Cancer Res 15:R114 (2013) doi:10.1186/bcr3581
- Hasson SP et al. Endocrine resistance in breast cancer: focus on the phosphatidylinositol 3-kinase/akt/mammalian target of rapamycin signaling pathway. Breast Care (Basel) 8:248-55 (2013) doi:10.1159/000354757
- Ring A and Dowsett M. Mechanisms of tamoxifen resistance. Endocr Relat Cancer 11:643-58 (2004) doi:10.1677/erc.1.00776
- Ribeiro JR and Freiman RN. Estrogen signaling crosstalk: Implications for endocrine resistance in ovarian cancer. J Steroid Biochem Mol Biol 143:160-73 (2014) doi:10.1016/j.jsbmb.2014.02.010
- Wang D et al. G protein-coupled receptor 30 in tumor development. Endocrine 38:29-37 (2010) doi:10.1007/s12020-010-9363-z
- Jeselsohn R et al. ESR1 mutations-a mechanism for acquired endocrine resistance in breast cancer. Nat Rev Clin Oncol 12:573-83 (2015) doi:10.1038/nrclinonc.2015.117
